Organism: Saccharicrinis carchari. Proteins placed by automatic annotation (unreviewed entries).

Member: N-acetylmuramic acid 6-phosphate etherase (EC 4.2.1.126). Genes: murQ (SAMN06265379_101699, A0A521B4L5)
  N-acetyl-D-muramate 6-phosphate + H2O = N-acetyl-D-glucosamine 6-phosphate + (R)-lactate [RHEA:26410]

Pathway: N-acetylmuramate degradation (amino-sugar metabolism) in Saccharicrinis carchari.
